Thiamine metabolism in unclassified Lachnospiraceae (metagenomic species pangenome msp_1819)
Subsystem of Gut microbiome atlas model msp_1819, a genome-scale metabolic model of unclassified Lachnospiraceae (metagenomic species pangenome msp_1819). It holds 10 reactions.
The model file names no subsystems; reactions are grouped by the subsystem or pathway that their identifiers have in BiGG, VMH, KEGG or MetaCyc, so a group may be only a fragment of its pathway.

reaction | equation | compartment | EC | gene rule | PMID
ATP:4-amino-5-hydroxymethyl-2-methylpyrimidine 5-phosphotransferase | ATP + Toxopyrimidine => ADP + 4-Amino-5-phosphomethyl-2-methylpyrimidine | cytosol | 2.7.1.49 | - | -
ATP:4-amino-2-methyl-5-phosphomethylpyrimidine phosphotransferase | ATP + 4-Amino-5-phosphomethyl-2-methylpyrimidine <=> ADP + 4-Amino-2-methyl-5-diphosphomethylpyrimidine | cytosol | 2.7.4.7 | - | -
2-Methyl-4-amino-5-hydroxymethylpyrimidine-diphosphate:4-methyl-5- | H+ + 4-Methyl-5--2-phosphoethyl-thiazole + 4-Amino-2-methyl-5-diphosphomethylpyrimidine <=> PPi + Thiamine phosphate | cytosol | 2.5.1.3 | - | -
thiamin phosphatase, extracellular | H2O + Thiamine phosphate => Phosphate + H+ + Thiamin | cytosol | 3.1.3.-, 3.1.3.2 | - | -
ATP:thiamin pyrophosphotransferase | ATP + Thiamin => AMP + TPP | cytosol | 2.7.6.2 | - | -
Thiamin diphosphate phosphohydrolase | H2O + TPP => Phosphate + H+ + Thiamine phosphate | cytosol | 3.6.1.15 | - | -
ATP:thiamin pyrophosphotransferase | ATP + TPP <=> ADP + Thiamin triphosphate | cytosol | 2.7.4.15, 2.7.6.2 | - | -
ATP:4-methyl-5-(2-hydroxyethyl)-thiazole 2-phosphotransferase | ATP + 4-Methyl-5--2-hydroxyethyl-thiazole => ADP + 4-Methyl-5--2-phosphoethyl-thiazole | cytosol | 2.7.1.50 | - | -
1-Deoxy-D-xylulose-5-phosphate pyruvate-lyase (carboxylating) | Pyruvate + H+ + Glyceraldehyde3-phosphate => CO2 + 1-deoxy-D-xylulose5-phosphate | cytosol | 2.2.1.7 | - | -
L-cysteine:[ThiI] sulfurtransferase | L-Cysteine + C15811 <=> L-Alanine + C15812 | cytosol | 2.8.1.7 | - | -